A KEGG organism pathway
Organism: Leuresthes tenuis (California grunion) (Eukaryotes > Animals > Fishes > other Teleostei)
The steps and any description are KEGG's general ones. This genome's genes are matched to them by orthology.
Only part of this genome's gene assignments is listed here.

Interactions and regulation (reference wiring, genes placed by orthology)
* lamc3 group (lamc3, lamb4, lama2, lama1, lama5, lama4, lamb1b, lamb1a, lamb2l, lamb2, lamb3, lamc1, lamc2, 140268187 [LAMA3_5]) activates the complex of itgb1a/140316686 [ITGB1] + itga3b/140273034 [ITGA3].
* fn1b/fn1a activates the complex of itgb1a/140316686 [ITGB1] + itga5/140303916 [ITGA5].
* fn1b/fn1a activates the complex of itgav + itgb1a/140316686 [ITGB1].
* col1a1a group (col1a1a, col1a2, col1a1b, col2a1a, col2a1b, col4a5, col4a6, col4a3, col4a4, col4a2, col4a1, col9a3, col9a2, col9a1a, col9a1b, 140268194 [COL4A], 140275168 [COL9A]) activates the complex of itgb1a/140316686 [ITGB1] + itga1.
* lamc3 group activates the complex of itgb1a/140316686 [ITGB1] + itga1.
* col1a1a group activates the complex of itga2.2 + itgb1a/140316686 [ITGB1].
* lamc3 group activates the complex of itga2.2 + itgb1a/140316686 [ITGB1].
* chad activates the complex of itga2.2 + itgb1a/140316686 [ITGB1].
* 140307286 [RELN] activates the complex of itgb1a/140316686 [ITGB1] + itga3b/140273034 [ITGA3].
* thbs1b/140270019 [THBS1] activates the complex of itgb1a/140316686 [ITGB1] + itga3b/140273034 [ITGA3].
* lamc3 group activates itgb1a/140316686 [ITGB1].
* tncb activates the complex of itga9 + itgb1a/140316686 [ITGB1].
* fga/fgb/fgg activates itgb2.
* fn1b/fn1a activates the complex of itga8 + itgb1a/140316686 [ITGB1].
* vtnb/vtna activates the complex of itga8 + itgb1a/140316686 [ITGB1].
* tncb activates the complex of itga8 + itgb1a/140316686 [ITGB1].
* fbn1 activates the complex of itgb1a/140316686 [ITGB1] + itga5/140303916 [ITGA5].
* thbs1b/140270019 [THBS1] activates the complex of itgb1a/140316686 [ITGB1] + itga5/140303916 [ITGA5].
* vtnb/vtna activates the complex of itgav + itgb1a/140316686 [ITGB1].
* vtnb/vtna activates the complex of itgav + itgb3a/140278158 [ITGB3].
* fn1b/fn1a activates the complex of itgav + itgb3a/140278158 [ITGB3].
* vwf activates the complex of itgav + itgb3a/140278158 [ITGB3].
* col1a1a group activates the complex of itga10 + itgb1a/140316686 [ITGB1].
* col1a1a group activates the complex of itga11a/itga11b + itgb1a/140316686 [ITGB1].
* lamc3 group activates the complex of itgb1a/140316686 [ITGB1] + itga7.
* lamc3 group activates itgb4.
* fn1b/fn1a activates itga4.
* fn1b/fn1a activates the complex of itgb1a/140316686 [ITGB1] + itga4.
* thbs1b/140270019 [THBS1] activates the complex of itgb1a/140316686 [ITGB1] + itga4.
* fga/fgb/fgg activates itgb2.
* fga/fgb/fgg activates itgb2.
* The complex of npnta/140281947 [NPNT] + frem2a group (frem2a, frem1a, frem1b, frem2b) + fras1 activates the complex of itga8 + itgb1a/140316686 [ITGB1].
* fn1b/fn1a activates the complex of itga2b + itgb3a/140278158 [ITGB3].
* vwf activates the complex of itga2b + itgb3a/140278158 [ITGB3].
* thbs1b/140270019 [THBS1] activates the complex of itga2b + itgb3a/140278158 [ITGB3].
* fga/fgb/fgg activates the complex of itga2b + itgb3a/140278158 [ITGB3].
* thbs1b/140270019 [THBS1] activates the complex of itgav + itgb3a/140278158 [ITGB3].
* vtnb/vtna activates the complex of itgav + itgb5.
* fga/fgb/fgg activates the complex of itgav + itgb3a/140278158 [ITGB3].
* tgfb1a activates the complex of itgav + itgb5.
* fn1b/fn1a activates itgb2.
* vtnb/vtna activates the complex of itga2b + itgb3a/140278158 [ITGB3].
* fn1b/fn1a activates the complex of itgb6 + itgav.
* tncb activates the complex of itgb6 + itgav.
* fn1b/fn1a activates the complex of itgb8 + itgav.
* tgfb1a activates the complex of itgb6 + itgav.
* tgfb1a activates the complex of itgb8 + itgav.
* chad group (lamc3, chad, col1a1a, col1a2, col1a1b, col2a1a, col2a1b, col4a5, col4a6, col4a3, col4a4, col4a2, col4a1, col9a3, col9a2, col9a1a, col9a1b, frem2a, frem1a, frem1b, frem2b, fbn1, fga, fgb, fgg, lamb4, fn1b, fn1a, npnta, lama2, lama1, tncb, lama5, lama4, lamb1b, lamb1a, lamb2l, lamb2, lamb3, lamc1, lamc2, tgfb1a, thbs1b, vtnb, vtna, vwf, fras1, 140268194 [COL4A], 140275168 [COL9A], 140281947 [NPNT], 140268187 [LAMA3_5], 140307286 [RELN], 140270019 [THBS1]) activates the complex of itgb1a group (itgb1a, itgb2, itgb3a, itgb4, itgb5, itgb6, itgb8, 140316686 [ITGB1], 140278158 [ITGB3]) + itga11a group (itga11a, itga11b, itga1, itga2.2, itga2b, itga3b, itga4, itga5, itga7, itga9, itgav, itga10, itga8, 140273034 [ITGA3], 140303916 [ITGA5], 140305330 [ITGAL]).
* The complex of itgb1a group + itga11a group activates flna, pxnb/140303719 [PXN], actn1/actn4, the complex of parvb/parvg/parvaa + ilk/140314119 [ILK] and src/140303107 [SRC].
* pxnb/140303719 [PXN] activates actb2/actb1.
* flna activates actb2/actb1.
* The complex of parvb/parvg/parvaa + ilk/140314119 [ILK] activates actb2/actb1 and arhgef6.
* arhgef6 activates rac2.
* rac2 indirectly activates actb2/actb1.
* actn1/actn4 activates actb2/actb1.
* src/140303107 [SRC] activates pik3r2 group (pik3r2, pik3r1, pik3r3b, pik3cd, 140268638 [PIK3R1_2_3], 140309330 [PIK3R1_2_3], 140311744 [PIK3R1_2_3], 140268427 [PIK3CA_B_D]).
* pik3r2 group indirectly activates akt1 group (akt1, akt3b, akt3a, akt2, 140279804 [AKT]).
* akt1 group activates mtor by phosphorylation.
* ilk/140314119 [ILK] inhibits gsk3ba by phosphorylation.
* ilk/140314119 [ILK] activates akt1 group by phosphorylation.
* gsk3ba inhibits ctnnb1/140275589 [CTNNB1] by phosphorylation.
* ctnnb1/140275589 [CTNNB1] indirectly activates ccnd1/ccnd3.
* egf group (egf, vegfd, vegfc, hgfa, hgfb, igf3, igf1, pdgfab, pgfb, pdgfd, pdgfc, vegfab, vegfba, 140312252 [VEGFC_D], 140305705 [PDGFA], 140266974 [PGF]) activates egfra group (egfra, erbb2, flt1, kdrl, flt4, igf1ra, kdr, met, pdgfra, pdgfrb, 140284905 [EGFR], 140301579 [IGF1R], 140279823 [PDGFRB]).

Genes
* 140268427: phosphatidylinositol 4,5-bisphosphate 3-kinase catalytic subunit alpha isoform [K00922; EC 2.7.1.153]
* pik3cd (140271451): phosphatidylinositol 4,5-bisphosphate 3-kinase catalytic subunit delta isoform [K00922; EC 2.7.1.153]
* 140275589: catenin beta 1 [K02105]
* ctnnb1 (140316755): catenin beta 1 [K02105]
* 140268638: phosphoinositide-3-kinase regulatory subunit alpha/beta/delta [K02649]
* pik3r2 (140269433): phosphoinositide-3-kinase regulatory subunit alpha/beta/delta [K02649]
* pik3r1 (140277336): phosphoinositide-3-kinase regulatory subunit alpha/beta/delta [K02649]
* 140309330: phosphoinositide-3-kinase regulatory subunit alpha/beta/delta [K02649]
* pik3r3b (140311459): phosphoinositide-3-kinase regulatory subunit alpha/beta/delta [K02649]
* 140311744: phosphoinositide-3-kinase regulatory subunit alpha/beta/delta [K02649]
* gsk3ba (140319322): glycogen synthase kinase 3 beta [K03083; EC 2.7.11.26]
* vwf (140307055): von Willebrand factor [K03900]
* fga (140282204): fibrinogen alpha chain [K03903]
* fgb (140281395): fibrinogen beta chain [K03904]
* fgg (140305817): fibrinogen gamma chain [K03905]
* egf (140318505): epidermal growth factor [K04357]
* pdgfab (140273265): platelet-derived growth factor subunit A [K04359]
* 140305705: platelet-derived growth factor subunit A [K04359]
* egfra (140268393): epidermal growth factor receptor [K04361; EC 2.7.10.1]
* 140284905: epidermal growth factor receptor [K04361; EC 2.7.10.1]
* pdgfra (140312236): platelet-derived growth factor receptor alpha [K04363; EC 2.7.10.1]
* flna (140271453): filamin-A [K04437]
* akt1 (140269747): RAC serine/threonine-protein kinase [K04456; EC 2.7.11.1]
* 140279804: RAC serine/threonine-protein kinase [K04456; EC 2.7.11.1]
* akt3b (140304838): RAC serine/threonine-protein kinase [K04456; EC 2.7.11.1]
* akt3a (140312873): RAC serine/threonine-protein kinase [K04456; EC 2.7.11.1]
* akt2 (140314585): RAC serine/threonine-protein kinase [K04456; EC 2.7.11.1]
* ccnd1 (140302255): G1/S-specific cyclin-D1 [K04503]
* erbb2 (140278750): receptor tyrosine-protein kinase erbB-2 [K05083; EC 2.7.10.1]
* 140301579: insulin-like growth factor 1 receptor [K05087; EC 2.7.10.1]
* igf1ra (140307057): insulin-like growth factor 1 receptor [K05087; EC 2.7.10.1]
* 140279823: platelet-derived growth factor receptor beta [K05089; EC 2.7.10.1]
* pdgfrb (140318129): platelet-derived growth factor receptor beta [K05089; EC 2.7.10.1]
* flt1 (140284339): FMS-like tyrosine kinase 1 [K05096; EC 2.7.10.1]
* kdrl (140317942): FMS-like tyrosine kinase 1 [K05096; EC 2.7.10.1]
* flt4 (140318251): FMS-like tyrosine kinase 4 [K05097; EC 2.7.10.1]
* kdr (140312233): kinase insert domain protein receptor [K05098; EC 2.7.10.1]
* met (140307511): proto-oncogene tyrosine-protein kinase Met [K05099; EC 2.7.10.1]
* vegfab (140266899): vascular endothelial growth factor A [K05448]
* vegfba (140317976): vascular endothelial growth factor A [K05448]
* vegfd (140302451): vascular endothelial growth factor C/D [K05449]
* vegfc (140304854): vascular endothelial growth factor C/D [K05449]
* 140312252: vascular endothelial growth factor C/D [K05449]
* pdgfd (140314418): platelet derived growth factor C/D [K05450]
* pdgfc (140317740): platelet derived growth factor C/D [K05450]
* igf3 (140271683): insulin-like growth factor 1 [K05459]
* igf1 (140282715): insulin-like growth factor 1 [K05459]
* hgfa (140283131): hepatocyte growth factor [K05460]
* hgfb (140307016): hepatocyte growth factor [K05460]
* lamc1 (140268464): laminin, gamma 1 [K05635]
* lamb1b (140282681): laminin, beta 1 [K05636]
* lamb1a (140306764): laminin, beta 1 [K05636]
* lama2 (140267338): laminin, alpha 1/2 [K05637]
* lama1 (140284935): laminin, alpha 1/2 [K05637]
* actb2 (140272982): actin beta/gamma 1 [K05692]
* actb1 (140305766): actin beta/gamma 1 [K05692]
* actn1 (140270903): actinin alpha 1/4 [K05699]
* actn4 (140314032): actinin alpha 1/4 [K05699]
* src (140271331): tyrosine-protein kinase Src [K05704; EC 2.7.10.2]
* 140303107: tyrosine-protein kinase Src [K05704; EC 2.7.10.2]
* fn1b (140302077): fibronectin 1 [K05717]
* fn1a (140319630): fibronectin 1 [K05717]
* 140305330: integrin alpha L [K05718]
* itgb1a (140284221): integrin beta 1 [K05719]
* 140316686: integrin beta 1 [K05719]
* arhgef6 (140317912): Rho guanine nucleotide exchange factor 6 [K05729]
* 140303719: paxillin [K05760]
* pxnb (140310211): paxillin [K05760]
* col1a1a (140272804): collagen type I alpha [K06236]
* col1a2 (140274642): collagen type I alpha [K06236]
* col1a1b (140278345): collagen type I alpha [K06236]
* 140268194: collagen type IV alpha [K06237]
* col4a5 (140282372): collagen type IV alpha [K06237]
* col4a6 (140282378): collagen type IV alpha [K06237]
* col4a3 (140287467): collagen type IV alpha [K06237]
* col4a4 (140314552): collagen type IV alpha [K06237]
* col4a2 (140319304): collagen type IV alpha [K06237]
* col4a1 (140319305): collagen type IV alpha [K06237]
* 140268187: laminin, alpha 3/5 [K06240]
* lama5 (140272441): laminin, alpha 3/5 [K06240]
* lama4 (140267506): laminin, alpha 4 [K06241]
* lamb2l (140271244): laminin, beta 2 [K06243]
* lamb2 (140271415): laminin, beta 2 [K06243]
* lamb3 (140303961): laminin, beta 3 [K06244]
* lamb4 (140306763): laminin, beta 4 [K06245]
* lamc2 (140268471): laminin, gamma 2 [K06246]
* lamc3 (140277041): laminin, gamma 3 [K06247]
* chad (140277958): chondroadherin [K06248]
* 140307286: reelin [K06249; EC 3.4.21.-]
* vtnb (140279958): vitronectin [K06251]
* vtna (140314366): vitronectin [K06251]
* tncb (140309356): tenascin isoform X1 [K06252]
* ilk (140279901): integrin-linked kinase [K06272; EC 2.7.11.1]
* 140314119: integrin-linked kinase [K06272; EC 2.7.11.1]
* parvb (140307372): parvin [K06275]
* parvg (140307373): parvin [K06275]
* parvaa (140307640): parvin [K06275]
* itgb2 (140320036): integrin beta 2 [K06464]
* itga2b (140272624): integrin alpha 2B [K06476]
* itga1 (140276793): integrin alpha 1 [K06480]
* itga2.2 (140309616): integrin alpha 2 [K06481]
* 140273034: integrin alpha 3 [K06482]
* itga3b (140278918): integrin alpha 3 [K06482]
* itga4 (140319049): integrin alpha 4 [K06483]
* itga5 (140271176): integrin alpha 5 [K06484]
* 140303916: integrin alpha 5 [K06484]
* itgav (140319672): integrin alpha V [K06487]
* itgb3a (140272785): integrin beta 3 [K06493]
* 140278158: integrin beta 3 [K06493]
* itgb4 (140277905): integrin beta 4 [K06525]
* itga7 (140303203): integrin alpha 7 [K06583]
* itga8 (140316506): integrin alpha 8 [K06584]
* itga9 (140313183): integrin alpha 9 [K06585]
* itga10 (140316382): integrin alpha 10 [K06586]
* itga11a (140302217): integrin alpha 11 [K06587]
* itga11b (140306738): integrin alpha 11 [K06587]
* itgb5 (140319762): integrin beta 5 [K06588]
* itgb6 (140302074): integrin beta 6 [K06589]
* itgb8 (140275402): integrin beta 8 [K06591]
* 140281947: nephronectin [K06824]
* npnta (140305937): nephronectin [K06824]
* fbn1 (140302134): fibrillin 1 [K06825]
* mtor (140272415): serine/threonine-protein kinase mTOR [K07203; EC 2.7.11.1]
* rac2 (140305673): Ras-related C3 botulinum toxin substrate 2 [K07860]
* col9a3 (140272074): collagen type IX alpha [K08131]
* 140275168: collagen type IX alpha [K08131]
* col9a2 (140275272): collagen type IX alpha [K08131]
* col9a1a (140304819): collagen type IX alpha [K08131]
* col9a1b (140312617): collagen type IX alpha [K08131]
* ccnd3 (140304162): G1/S-specific cyclin-D3 [K10152]
* tgfb1a (140313926): transforming growth factor beta-1 [K13375]
* thbs1b (140266634): thrombospondin 1 [K16857]
* 140270019: thrombospondin 1 [K16857]
* 140266974: placenta growth factor [K16859]
* pgfb (140270492): placenta growth factor [K16859]
* col2a1a (140272288): collagen type II alpha [K19719]
* col2a1b (140303197): collagen type II alpha [K19719]
* fras1 (140309437): extracelluar matrix protein FRAS1 [K23379]
* frem2a (140280148): FRAS1-related extracelluar matrix protein 1/2 [K23380]
* frem1a (140281553): FRAS1-related extracelluar matrix protein 1/2 [K23380]
* frem1b (140311392): FRAS1-related extracelluar matrix protein 1/2 [K23380]
* frem2b (140314089): FRAS1-related extracelluar matrix protein 1/2 [K23380]

Name of this pathway: Integrin signaling - Leuresthes tenuis (California grunion)
KEGG pathway ltu04518
